L-kynurenine degradation in Fimbriimonas ginsengisoli Gsoil 348

Class: Amino-acid degradation. Proteins placed by automatic annotation (unreviewed entries).

Sub-pathway: L-alanine and anthranilate from L-kynurenine
Step 1 of 1: kynureninase (EC 3.7.1.3). Genes: kynU (OP10G_1029, A0A068NLV3)
  3-hydroxy-L-kynurenine + H2O = 3-hydroxyanthranilate + L-alanine + H(+) [RHEA:25143]
  L-kynurenine + H2O = anthranilate + L-alanine + H(+) [RHEA:16813]
